Organism: Rattus norvegicus

Receptors in cell-cell communication lists:
F2r (Proteinase-activated receptor 1): listed by ConnectomeDB2025; inferred from the human pair; PMID 10978167
F2rl1 (Proteinase-activated receptor 2): listed by ConnectomeDB2025; inferred from the human pair; PMID 10978167
F2rl2 (Proteinase-activated receptor 3): listed by ConnectomeDB2025; inferred from the human pair; PMID 12732212
F2rl3 (Proteinase-activated receptor 4): listed by ConnectomeDB2025; inferred from the human pair; PMID 12732212
Gp1ba: listed by ConnectomeDB2025; inferred from the human pair; PMID 11024046, 2933256

Ligand: F2
Protein name: Prothrombin